AMP biosynthesis via de novo pathway in Paenilisteria rustica

Class: Purine metabolism. Proteins placed by automatic annotation (unreviewed entries).

Sub-pathway: AMP from IMP
Step 1 of 2: adenylosuccinate synthase (EC 6.3.4.4). Genes: purA (HPK16_04085, A0A7W1YFD8)
  IMP + L-aspartate + GTP = N(6)-(1,2-dicarboxyethyl)-AMP + GDP + phosphate + 2 H(+) [RHEA:15753]
Step 2 of 2: adenylosuccinate lyase (EC 4.3.2.2). Genes: purB (HPK16_10905, A0A7W1YGN4)
  (2S)-2-[5-amino-1-(5-phospho-beta-D-ribosyl)imidazole-4-carboxamido]succinate = 5-amino-1-(5-phospho-beta-D-ribosyl)imidazole-4-carboxamide + fumarate [RHEA:23920]
  N(6)-(1,2-dicarboxyethyl)-AMP = fumarate + AMP [RHEA:16853]
